Organism: Beta vulgaris
Source: MapMan bin assignment (PLAZA 5.0)

Genes assigned to this bin (1):
- EL10Ac3g05476

MapMan bin: Protein homeostasis > ubiquitin-proteasome system > N-degron pathways > Ac/N-degron pathway > Doa10 E3 ubiquitin ligase complex > E2 ubiquitin-conjugating component Ubc32
Identifier: 19.2.1.1.1.2
Parent bin: Protein homeostasis > ubiquitin-proteasome system > N-degron pathways > Ac/N-degron pathway > Doa10 E3 ubiquitin ligase complex
